# Chromatin organisation > nucleosome remodeling > ISWI chromatin remodeling complexes > shared ATPase component (CHR11/CHR17)

Organism: Triticum dicoccoides
Source: MapMan bin assignment (PLAZA 5.0)

Genes assigned to this bin (4):
- TRIDC3AG008240
- TRIDC1AG013010
- TRIDC1BG017240
- TRIDC3BG011380

Identifier: 12.4.2.1
Parent bin: Chromatin organisation > nucleosome remodeling > ISWI chromatin remodeling complexes
